RNA processing > pre-mRNA splicing > spliceosome-associated non-snRNP MOS4-associated complex (MAC) > associated components
Marchantia polymorpha, MapMan bin assignment (PLAZA 5.0)

Identifier: 16.2.5.2
Parent bin: RNA processing > pre-mRNA splicing > spliceosome-associated non-snRNP MOS4-associated complex (MAC)
Child terms with annotated genes: RNA processing > pre-mRNA splicing > spliceosome-associated non-snRNP MOS4-associated complex (MAC) > associated components > component MAC5 (1); RNA processing > pre-mRNA splicing > spliceosome-associated non-snRNP MOS4-associated complex (MAC) > associated components > component Bud13 (1); RNA processing > pre-mRNA splicing > spliceosome-associated non-snRNP MOS4-associated complex (MAC) > associated components > component Prp17 (1); RNA processing > pre-mRNA splicing > spliceosome-associated non-snRNP MOS4-associated complex (MAC) > associated components > component SKIP/MAC6 (1); RNA processing > pre-mRNA splicing > spliceosome-associated non-snRNP MOS4-associated complex (MAC) > associated components > component MAC7 (1); RNA processing > pre-mRNA splicing > spliceosome-associated non-snRNP MOS4-associated complex (MAC) > associated components > component ISY1/MAC8 (1); RNA processing > pre-mRNA splicing > spliceosome-associated non-snRNP MOS4-associated complex (MAC) > associated components > component SYF1/MAC9 (1); RNA processing > pre-mRNA splicing > spliceosome-associated non-snRNP MOS4-associated complex (MAC) > associated components > component CRN/MAC10 (1); RNA processing > pre-mRNA splicing > spliceosome-associated non-snRNP MOS4-associated complex (MAC) > associated components > component SYF2 (1); RNA processing > pre-mRNA splicing > spliceosome-associated non-snRNP MOS4-associated complex (MAC) > associated components > component MOS2 (1); RNA processing > pre-mRNA splicing > spliceosome-associated non-snRNP MOS4-associated complex (MAC) > associated components > component Bud31 (1)

RNA processing > pre-mRNA splicing > spliceosome-associated non-snRNP MOS4-associated complex (MAC) > associated components > component MAC5 (1):
Mapoly0103s0034

RNA processing > pre-mRNA splicing > spliceosome-associated non-snRNP MOS4-associated complex (MAC) > associated components > component Bud13 (1):
- Mapoly0062s0011

RNA processing > pre-mRNA splicing > spliceosome-associated non-snRNP MOS4-associated complex (MAC) > associated components > component Prp17 (1):
Mapoly0001s0085

RNA processing > pre-mRNA splicing > spliceosome-associated non-snRNP MOS4-associated complex (MAC) > associated components > component SKIP/MAC6 (1):
Mapoly0133s0002

RNA processing > pre-mRNA splicing > spliceosome-associated non-snRNP MOS4-associated complex (MAC) > associated components > component MAC7 (1):
- Mapoly0170s0020

RNA processing > pre-mRNA splicing > spliceosome-associated non-snRNP MOS4-associated complex (MAC) > associated components > component ISY1/MAC8 (1):
Mapoly0026s0083

RNA processing > pre-mRNA splicing > spliceosome-associated non-snRNP MOS4-associated complex (MAC) > associated components > component SYF1/MAC9 (1):
Mapoly0119s0057

RNA processing > pre-mRNA splicing > spliceosome-associated non-snRNP MOS4-associated complex (MAC) > associated components > component CRN/MAC10 (1):
Mapoly0060s0046

RNA processing > pre-mRNA splicing > spliceosome-associated non-snRNP MOS4-associated complex (MAC) > associated components > component SYF2 (1):
- Mapoly0011s0013

RNA processing > pre-mRNA splicing > spliceosome-associated non-snRNP MOS4-associated complex (MAC) > associated components > component MOS2 (1):
- Mapoly0027s0115

RNA processing > pre-mRNA splicing > spliceosome-associated non-snRNP MOS4-associated complex (MAC) > associated components > component Bud31 (1):
Mapoly0001s0351
